A KEGG organism pathway
Organism: Bicyclus anynana (squinting bush brown) (Eukaryotes > Animals > Insects > Lepidoptera)
Projected from a reference pathway through KEGG orthologs, so not all of it need apply to this organism.

Reaction sequence 1:
(1) [Protein]-L-serine => (Xyl)1 (Ser)1. UDP-D-xylose + [Protein]-L-serine <=> UDP + G00154 (R05925, EC 2.4.2.26). Catalysed by protein xylosyltransferase: oxt (112051647).
(2) (Xyl)1 (Ser)1 => (Gal)1 (Xyl)1 (Ser)1. UDP-D-galactose + G00154 <=> UDP + G00155 (R05926, EC 2.4.1.133). Catalysed by xylosylprotein 4-beta-galactosyltransferase: 112044001.
(3) (Gal)1 (Xyl)1 (Ser)1 => (Gal)2 (Xyl)1 (Ser)1. UDP-D-galactose + G00155 <=> UDP + G00156 (R05927, EC 2.4.1.134). Catalysed by galactosylxylosylprotein 3-beta-galactosyltransferase: beta3GalTII (112045668).
(4) (Gal)2 (Xyl)1 (Ser)1 => (Gal)2 (GlcA)1 (Xyl)1 (Ser)1. UDP-D-glucuronate + G00156 <=> UDP + G00157 (R05928, EC 2.4.1.135). Catalysed by galactosylgalactosylxylosylprotein 3-beta-glucuronosyltransferase 3: GlcAT-I (112043611).

Reaction sequence 2 (genes listed for only part of it):
(1) (Gal)2 (GlcA)1 (Xyl)1 (Ser)1 => (Gal)2 (GalNAc)1 (GlcA)1 (Xyl)1 (Ser)1. Reaction R05929. No gene is listed for this step.
(2) (Gal)2 (GalNAc)1 (GlcA)1 (Xyl)1 (Ser)1 => (Gal)2 (GalNAc)1 (GlcA)2 (Xyl)1 (Ser)1. UDP-D-glucuronate + G00158 <=> UDP + G00159 (R05931, EC 2.4.1.226). Catalysed by chondroitin sulfate synthase: Chsy (112051275).
(3) (Gal)2 (GalNAc)1 (GlcA)2 (Xyl)1 (Ser)1 => (Gal)2 (GalNAc)2 (GlcA)2 (Xyl)1 (Ser)1. UDP-N-acetyl-D-galactosamine + G00159 <=> UDP + G00160 (R05932, EC 2.4.1.175). Catalysed by chondroitin sulfate synthase: Chsy.

Other genes on the map:
* 112045494: carbohydrate sulfotransferase 11 [K01017; EC 2.8.2.5]

This pathway is Glycosaminoglycan biosynthesis - chondroitin sulfate / dermatan sulfate - Bicyclus anynana (squinting bush brown).
KEGG pathway bany00532
Class: Metabolism > Glycan biosynthesis and metabolism

Glycosaminoglycans (GAGs) are linear polysaccharide chains consisting of repeating disaccharide units and form proteglycans by covalently attaching to their core proteins. Chondroitin sulfate (CS) is a glycosaminoglycan with the disaccharide unit of beta-D-galactosamine (GalNAc) and beta-D-glucuronic acid (GlcA), and often modified with ester-linked sulfate at certain positions. Dermatan sulfate (DS) is a modified form of CS, in which a portion of D-glucuronate residues is epimerized to L-iduronates (IdoA). CS and DS are linked to serine residues in core proteins via a linkage tetrasaccharide formed by the transfer of xylose and three more residues. The assembly process of CS is initiated by transferring GalNAc residue to the linkage tetrasaccharide. The polymerization is catalyzed by bifunctional enzymes (chondroitin synthases) possessing both beta 1,3 glucuronosyltransferase and beta 1,4 N-acetylgalactosaminyltransferase activities. Chondroitin polymerization also requires the action of the chondroitin polymerizing factor. There are various O-sulfation patterns in CS and DS, where 4-O sulfation and 6-O sulfation of GalNAc and 2-O-sulfation of the uronic acids (GlcA / IdoA) are mainly found.

Modules complete in this genome:
* Glycosaminoglycan biosynthesis, linkage tetrasaccharide (M00057)
